Organism: Pseudonocardia sediminis. Proteins placed by automatic annotation (unreviewed entries).

Sub-pathway: heme O from protoheme
Step 1 of 1: heme o synthase (EC 2.5.1.141). Genes: ctaB (EV383_3126, A0A4Q7UWV0)
  heme b + (2E,6E)-farnesyl diphosphate + H2O = Fe(II)-heme o + diphosphate [RHEA:28070]

Pathway: heme O biosynthesis (porphyrin-containing compound metabolism) in Pseudonocardia sediminis.
